Organism: Trifolium pratense
Source: MapMan bin assignment (PLAZA 5.0)

Subunit alpha (1):
TPR.G18871

Subunit beta (2):
TPR.G15521, TPR.G2274

MapMan bin: Protein modification > lipidation > Cys-linked prenylation > type-I protein prenyltransferase heterodimer
Identifier: 18.3.2.1
Parent bin: Protein modification > lipidation > Cys-linked prenylation
Child terms with annotated genes: Protein modification > lipidation > Cys-linked prenylation > type-I protein prenyltransferase heterodimer > subunit alpha (1); Protein modification > lipidation > Cys-linked prenylation > type-I protein prenyltransferase heterodimer > subunit beta (2)
